Fatty acid activation in Thermaerobacter marianensis DSM 12885
Subsystem of EMBL GEMs Thermaerobacter marianensis DSM 12885, a genome-scale metabolic model of Thermaerobacter marianensis DSM 12885. It holds 3 reactions and 1 gene.
The model file names no subsystems; reactions are grouped by the subsystem or pathway that their identifiers have in BiGG, VMH, KEGG or MetaCyc, so a group may be only a fragment of its pathway.

1. Fatty acid  CoA ligase  hexadecanoate (FACOAL160), EC 6.2.1.3
   ATP + CoA + Hexadecanoate (n-C16:0) -> AMP + Palmitoyl-CoA (n-C16:0CoA) + Diphosphate  (cytosol)
   Genes: WP_083816796.1

2. Fatty acid  CoA ligase  hexadecenoate (FACOAL161)
   ATP + CoA + Hexadecenoate (n-C16:1) -> AMP + Hexadecenoyl-CoA (n-C16:1CoA) + Diphosphate  (cytosol)
   Genes: WP_083816796.1

3. Fatty acid  CoA ligase  octadecenoate (FACOAL181)
   ATP + CoA + Octadecenoate (n-C18:1) -> AMP + Octadecenoyl-CoA (n-C18:1CoA) + Diphosphate  (cytosol)
   Genes: WP_083816796.1